Polypeptide chain elongation in Chitinophaga agrisoli

Class: Protein biosynthesis. Proteins placed by automatic annotation (unreviewed entries).

Other members. Genes: efp (F0L74_17075, A0A5B2VTF2)
